A KEGG organism pathway
Organism: Streptomyces argyrophylli (Prokaryotes > Bacteria > Actinomycetota > Streptomyces)
Derived from the reference map by orthology, which does not show that the pathway is active here.

Reaction sequence 1:
1) D-Galactose <=> alpha-D-Galactose (R10619, EC 5.1.3.3). Catalysed by aldose 1-epimerase: HKX69_16220, HKX69_23915, HKX69_23985.
2) alpha-D-Galactose => alpha-D-Galactose 1-phosphate. ATP + alpha-D-Galactose <=> ADP + alpha-D-Galactose 1-phosphate (R01092, EC 2.7.1.6). Catalysed by galactokinase: galK (HKX69_20085).
3) alpha-D-Galactose 1-phosphate + UDP-glucose <=> UDP-alpha-D-galactose + D-Glucose 1-phosphate. UDP-glucose + alpha-D-Galactose 1-phosphate <=> D-Glucose 1-phosphate + UDP-alpha-D-galactose (R00955, EC 2.7.7.12). Catalysed by UDPglucose--hexose-1-phosphate uridylyltransferase: galT (HKX69_20075).
4) UDP-alpha-D-galactose <=> UDP-glucose. UDP-glucose <=> UDP-alpha-D-galactose (R00291, EC 5.1.3.2). Catalysed by UDP-glucose 4-epimerase: galE (HKX69_04575), HKX69_15015, galE (HKX69_20080), galE (HKX69_23085).

Further reactions:
- D-Galactonate => 2-Dehydro-3-deoxy-D-galactonate. D-Galactonate <=> 2-Dehydro-3-deoxy-D-galactonate + H2O (R03033, EC 4.2.1.6). Catalysed by galactonate dehydratase: dgoD (HKX69_01295), HKX69_23945.
- D-Tagatose 6-phosphate <=> D-Tagatose 1,6-bisphosphate. D-Tagatose 6-phosphate + ATP <=> D-Tagatose 1,6-bisphosphate + ADP (R03236, EC 2.7.1.11). Catalysed by ATP-dependent phosphofructokinase / diphosphate-dependent phosphofructokinase: HKX69_10655, HKX69_25335, HKX69_30255.
- D-Tagatose 1,6-bisphosphate <=> Glycerone phosphate + D-Glyceraldehyde 3-phosphate (R01069, EC 4.1.2.40). Catalysed by D-tagatose-1,6-bisphosphate aldolase subunit GatZ/KbaZ: HKX69_34670.
- Lactose => alpha-D-Glucose + D-Galactose. Lactose + H2O <=> alpha-D-Glucose + D-Galactose (R01678, EC 3.2.1.23). Catalysed by beta-galactosidase: HKX69_01215, HKX69_02745, HKX69_07040.
- alpha-D-Glucose <=> alpha-D-Glucose 6-phosphate. ATP + alpha-D-Glucose <=> ADP + alpha-D-Glucose 6-phosphate (R01786, EC 2.7.1.2). Catalysed by glucokinase: HKX69_06595, HKX69_19045, HKX69_25300, HKX69_30850.
- Galactan => D-Galactose. Galactan + H2O <=> D-Galactose + Galactan (R01105, EC 3.2.1.23). Catalysed by beta-galactosidase: HKX69_01215, HKX69_02745, HKX69_07040; beta-galactosidase: HKX69_04205, HKX69_31475.
- alpha-D-Galactosyl-(1->3)-1D-myo-inositol <=> D-Galactose + myo-Inositol. alpha-D-Galactosyl-(1->3)-1D-myo-inositol + H2O <=> myo-Inositol + D-Galactose (R01194, EC 3.2.1.22). Catalysed by alpha-galactosidase: HKX69_01310, HKX69_01330, HKX69_04470, HKX69_30855.
- Raffinose => Sucrose. Raffinose + H2O <=> D-Galactose + Sucrose (R01103, EC 3.2.1.22). Catalysed by alpha-galactosidase: HKX69_01310, HKX69_01330, HKX69_04470, HKX69_30855.
- Sucrose => D-Glucose + D-Fructose. Sucrose + H2O <=> D-Fructose + D-Glucose (R00801, EC 3.2.1.20, 3.2.1.26). Catalysed by alpha-glucosidase: HKX69_04810, HKX69_16745, HKX69_24770, HKX69_26370, HKX69_29270; beta-fructofuranosidase: HKX69_32520.
- Raffinose => Melibiose. Raffinose + H2O <=> Melibiose + D-Fructose (R02410, EC 3.2.1.26). Catalysed by beta-fructofuranosidase: HKX69_32520.
- Melibiose => D-Galactose + D-Glucose. Melibiose + H2O <=> D-Galactose + D-Glucose (R01101, EC 3.2.1.22). Catalysed by alpha-galactosidase: HKX69_01310, HKX69_01330, HKX69_04470, HKX69_30855.
- Stachyose => D-Galactose + Raffinose. Stachyose + H2O <=> Raffinose + D-Galactose (R03634, EC 3.2.1.22). Catalysed by alpha-galactosidase: HKX69_01310, HKX69_01330, HKX69_04470, HKX69_30855.
- Stachyose => D-Gal alpha 1->6D-Gal alpha 1->6D-Glucose. Stachyose + H2O <=> D-Gal alpha 1->6D-Gal alpha 1->6D-Glucose + D-Fructose (R03635, EC 3.2.1.26). Catalysed by beta-fructofuranosidase: HKX69_32520.
- D-Gal alpha 1->6D-Gal alpha 1->6D-Glucose => Melibiose + D-Galactose. D-Gal alpha 1->6D-Gal alpha 1->6D-Glucose + H2O <=> D-Galactose + Melibiose (R05549, EC 3.2.1.22). Catalysed by alpha-galactosidase: HKX69_01310, HKX69_01330, HKX69_04470, HKX69_30855.
- D-Glucose 1-phosphate <=> UDP-glucose. UTP + D-Glucose 1-phosphate <=> Diphosphate + UDP-glucose (R00289, EC 2.7.7.9). Catalysed by UTP--glucose-1-phosphate uridylyltransferase: galU (HKX69_19870).
- D-Glucose 1-phosphate <=> alpha-D-Glucose 6-phosphate (R00959, EC 5.4.2.2). Catalysed by phosphoglucomutase: HKX69_32870.
- 3-beta-D-Galactosyl-sn-glycerol <=> Glycerol + D-Galactose. 3-beta-D-Galactosyl-sn-glycerol + H2O <=> D-Galactose + Glycerol (R01104, EC 3.2.1.22). Catalysed by alpha-galactosidase: HKX69_01310, HKX69_01330, HKX69_04470, HKX69_30855.
- Epimelibiose <=> D-Mannose + D-Galactose. Epimelibiose + H2O <=> D-Mannose + D-Galactose (R01329, EC 3.2.1.22). Catalysed by alpha-galactosidase: HKX69_01310, HKX69_01330, HKX69_04470, HKX69_30855.
- Melibiitol <=> D-Sorbitol + D-Galactose. Melibiitol + H2O <=> D-Sorbitol + D-Galactose (R02926, EC 3.2.1.22). Catalysed by alpha-galactosidase: HKX69_01310, HKX69_01330, HKX69_04470, HKX69_30855.
- D-Galactosamine 6-phosphate => D-Tagatose 6-phosphate. D-Galactosamine 6-phosphate + H2O <=> D-Tagatose 6-phosphate + Ammonia (R08365, EC 3.5.99.-). Catalysed by D-galactosamine 6-phosphate deaminase/isomerase: HKX69_34675.

Name of this pathway: Galactose metabolism - Streptomyces argyrophylli
KEGG pathway sarg00052
Class: Metabolism > Carbohydrate metabolism

Modules complete in this genome:
- Galactose degradation, Leloir pathway, galactose => alpha-D-glucose-1P (M00632)
- UDP-Gal biosynthesis, Gal => UDP-Gal (M00554)
